Aromatic amino acid biosynthesis in Rothia dentocariosa ATCC 17931

Genome GCF_000164695.2 (Actinomycetota); 16 of 23 orthologous groups present.

- AroG2, 3-deoxy-D-arabino-heptulosonate 7-phosphate (DAHP) synthase (COG3200; EC 2.5.1.54): HMPREF0733_RS07885 (WP_013398830.1, 453 aa)
- AroB, 3-dehydroquinate synthetase (COG0337; EC 4.2.3.4): HMPREF0733_RS09565 (WP_013399121.1, 385 aa)
- AroQ, 3-dehydroquinate dehydratase (COG0757; EC 4.2.1.10): HMPREF0733_RS02230 (WP_004005487.1, 147 aa)
- AroE, Shikimate 5-dehydrogenase (COG0169; EC 1.1.1.25): HMPREF0733_RS04190 (WP_013398140.1, 272 aa), HMPREF0733_RS09580 (WP_041321794.1, 304 aa)
- AroK, Shikimate kinase (COG0703; EC 2.7.1.71): HMPREF0733_RS09570 (WP_244864723.1, 422 aa)
- AroA, 5-enolpyruvylshikimate-3-phosphate synthase (COG0128; EC 2.5.1.19): HMPREF0733_RS00160 (WP_244864741.1, 472 aa)
- AroC, Chorismate synthase (COG0082; EC 4.2.3.5): HMPREF0733_RS09575 (WP_041321793.1, 405 aa)
- PheA, Chorismate mutase (COG1605; EC 5.4.99.5): HMPREF0733_RS00345 (WP_013397426.1, 129 aa)
- PheA2, Prephenate dehydratase (COG0077; EC 4.2.1.51): HMPREF0733_RS03565 (WP_041321885.1, 321 aa)
- TyrA, Prephenate dehydrogenase (COG0287; EC 1.3.1.12): HMPREF0733_RS07755 (WP_013398806.1, 378 aa)
- TrpE, Anthranilate/para-aminobenzoate synthases component I (COG0147): HMPREF0733_RS03805 (WP_013398066.1, 499 aa), HMPREF0733_RS08695 (WP_013398971.1, 530 aa)
- PabA, Anthranilate/para-aminobenzoate synthase component II (glutamine amidotransferase) (COG0512): HMPREF0733_RS04495 (WP_013398186.1, 210 aa)
- TrpD, Anthranilate phosphoribosyltransferase glycosyltransferase domain (COG0547; EC 2.4.2.18): HMPREF0733_RS09240 (WP_172461379.1, 363 aa)
- TrpC, Indole-3-glycerol phosphate synthase (COG0134; EC 4.1.1.48): HMPREF0733_RS08710 (WP_013398973.1, 264 aa)
- TrpA, Tryptophan synthase alpha chain (COG0159; EC 4.2.1.20): HMPREF0733_RS08720 (WP_013398975.1, 283 aa)
- TrpB, Tryptophan synthase beta chain (COG0133; EC 4.2.1.20): HMPREF0733_RS08715 (WP_013398974.1, 443 aa)
Not found in this genome: AroGA (COG2876), AroG1 (COG0722), AroD (COG0710), AroK2 (COG1685), AroH (COG4401), TrpF (COG0135), TrpB2 (COG1350)
